Organism: Halotalea alkalilenta. Proteins placed by automatic annotation (unreviewed entries).

Other members. Genes: A5892_16340 (A0A172YHW7), A5892_16350 (A0A172YHW9)

Pathway: isopentenyl diphosphate biosynthesis via mevalonate pathway (isoprenoid biosynthesis) in Halotalea alkalilenta.
